AGORA2 Klebsiella oxytoca ERR2221348: Tyrosine metabolism
Organism: Klebsiella oxytoca ERR2221348
13 reactions and 24 genes.
Reactions are grouped by the subsystem they have in other AGORA2 strains.

reaction | equation | compartment | EC | gene rule | PMID
3-Hydroxyphenylacetate,NADH:oxygen oxidoreductase (3-hydroxylating) | 3-Hydroxyphenylacetate + proton + Nicotinamide adenine dinucleotide - reduced + O2 -> (3,4-dihydroxyphenyl)acetate + Water + Nicotinamide adenine dinucleotide | cytoplasm | 1.14.13.3 | ERR2221348.contigs.RAST.CDS.3540 or ERR2221348.contigs.RAST.CDS.1263 | -
3,4-dihydroxyphenylacetate 2,3-dioxygenase | (3,4-dihydroxyphenyl)acetate + O2 -> 5-Carboxymethyl-2-hydroxymuconate semialdehyde + proton | cytoplasm | 1.13.11.15 | ERR2221348.contigs.RAST.CDS.1257 | -
4 carboxy 2 hydroxymuconate 6 semialdehyde dehydrogenase | 5-Carboxymethyl-2-hydroxymuconate semialdehyde + Water + Nicotinamide adenine dinucleotide -> 5-Carboxymethyl-2-hydroxymuconate + 2 proton + Nicotinamide adenine dinucleotide - reduced | cytoplasm | 1.1.1.312 | ERR2221348.contigs.RAST.CDS.1256 | -
5 carboxymethyl 2 hydroxymuconate delta isomerase | 5-Carboxymethyl-2-hydroxymuconate <-> 5-Carboxy-2-oxohept-3-enedioate | cytoplasm | 5.3.3.10 | ERR2221348.contigs.RAST.CDS.1258 | -
5 carboxy 2 oxohept 3 enedioate decarboxylation | 5-Carboxy-2-oxohept-3-enedioate + proton -> 2-Hydroxyhepta-2-4-dienedioate + Carbon dioxide | cytoplasm | 4.1.1.68 | ERR2221348.contigs.RAST.CDS.1254 or ERR2221348.contigs.RAST.CDS.1255 | -
2-hydroxyhepta-2,4-diene-1,7-dioate isomerase | 2-Hydroxyhepta-2-4-dienedioate <-> 2-Oxohept-3-ene-1,7-dioate | cytoplasm | 4.1.1.68 | ERR2221348.contigs.RAST.CDS.1254 or ERR2221348.contigs.RAST.CDS.1255 | -
2-oxo-hept-3-ene-1,7-dioate hydratase | 2-Oxohept-3-ene-1,7-dioate + Water -> 2,4-Dihydroxyhept-2-enedioate | cytoplasm | 4.2.1.- | ERR2221348.contigs.RAST.CDS.1259 | -
4-hydroxyphenylacetate,nadh[c]:oxygen oxidoreductase (3-hydroxylating) | 4-hydroxyphenylacetate + proton + Nicotinamide adenine dinucleotide - reduced + O2 -> (3,4-dihydroxyphenyl)acetate + Water + Nicotinamide adenine dinucleotide | cytoplasm | 1.14.13.3 | ERR2221348.contigs.RAST.CDS.1263 or ERR2221348.contigs.RAST.CDS.3540 | -
prephenate dehydrogenase | Nicotinamide adenine dinucleotide + Prephenate -> 3-(4-hydroxyphenyl)pyruvate + Carbon dioxide + Nicotinamide adenine dinucleotide - reduced | cytoplasm | 1.3.1.12 | ERR2221348.contigs.RAST.CDS.3117 | -
4-Hydroxyphenylpyruvate:Oxygen Oxidoreductase | 3-(4-hydroxyphenyl)pyruvate + O2 -> Carbon dioxide + homogentisate | cytoplasm | 1.13.11.27 | ERR2221348.contigs.RAST.CDS.3861 or ERR2221348.contigs.RAST.CDS.3862 or ERR2221348.contigs.RAST.CDS.3392 | -
Tyrosine Transaminase | 2-Oxoglutarate + L-tyrosine <-> 3-(4-hydroxyphenyl)pyruvate + L-glutamate | cytoplasm | 2.6.1.1, 2.6.1.5, 2.6.1.57, 2.6.1.9 | ERR2221348.contigs.RAST.CDS.3220 or ERR2221348.contigs.RAST.CDS.1290 or ERR2221348.contigs.RAST.CDS.27 or ERR2221348.contigs.RAST.CDS.4929 or ERR2221348.contigs.RAST.CDS.575 or ERR2221348.contigs.RAST.CDS.3500 or ERR2221348.contigs.RAST.CDS.4911 or ERR2221348.contigs.RAST.CDS.1367 or ERR2221348.contigs.RAST.CDS.26 or ERR2221348.contigs.RAST.CDS.3038 or (ERR2221348.contigs.RAST.CDS.2004 and unknown gene) | -
PrephenateNADP+ oxidoreductase(decarboxylating) | Nicotinamide adenine dinucleotide phosphate + Prephenate -> 3-(4-hydroxyphenyl)pyruvate + Carbon dioxide + Nicotinamide adenine dinucleotide phosphate - reduced | cytoplasm | 1.3.1.13 | ERR2221348.contigs.RAST.CDS.3117 | -
Tyramine:Oxygen Oxidoreductase (Deaminating) (Flavin-Containing) (Cytosol) | Water + O2 + Tyramine -> (4-hydroxyphenyl)acetaldehyde + Hydrogen peroxide + Ammonium | cytoplasm | 1.4.3.21, 1.4.3.4, 1.4.9.2, 1.4.99.4 | ERR2221348.contigs.RAST.CDS.4577 | -